Organism: Struthio camelus australis. Proteins placed by automatic annotation (unreviewed entries).

Sub-pathway: UDP-alpha-D-xylose from UDP-alpha-D-glucuronate
Step 1 of 1: UDP-glucuronate decarboxylase (EC 4.1.1.35). Genes: N308_10750 (A0A093HDJ7)
  UDP-alpha-D-glucuronate + H(+) = UDP-alpha-D-xylose + CO2 [RHEA:23916]

Pathway: UDP-alpha-D-xylose biosynthesis (nucleotide-sugar biosynthesis) in Struthio camelus australis.
